MapMan bin: RNA biosynthesis > organelle machinery > RNA polymerase activities > plastid-encoded RNA polymerase (PEP) complex > essential co-factor components > component PAP11/MURE
Species: Zea mays
Database: MapMan bin assignment (PLAZA 5.0)
Identifier: 15.6.1.2.2.11
Parent bin: RNA biosynthesis > organelle machinery > RNA polymerase activities > plastid-encoded RNA polymerase (PEP) complex > essential co-factor components

Genes assigned to this bin (1):
- MURE (UDP-N-acetylmuramoyl-L-alanyl-D-glutamate--2,6-diaminopimelate ligase MurE homolog, chloroplastic)
